MapMan bin: Coenzyme metabolism > tetrapyrrol biosynthesis > siroheme biosynthesis > sirohydrochlorin ferrochelatase
Species: Lolium perenne
Database: MapMan bin assignment (PLAZA 5.0)
Identifier: 7.12.3.2
Parent bin: Coenzyme metabolism > tetrapyrrol biosynthesis > siroheme biosynthesis

Genes assigned to this bin (1):
- V3.Lp_chr6_0G6080
